Organism: Methanosarcina barkeri MS. Proteins placed by automatic annotation (unreviewed entries).

Member: glycine hydroxymethyltransferase (EC 2.1.2.1). Genes: glyA (MSBRM_1006, A0A0E3QTY8)
  (6R)-5,10-methylene-5,6,7,8-tetrahydrofolate + glycine + H2O = (6S)-5,6,7,8-tetrahydrofolate + L-serine [RHEA:15481]
Member: methenyltetrahydrofolate cyclohydrolase (EC 3.5.4.9); methylenetetrahydrofolate dehydrogenase (NADP(+)) (EC 1.5.1.5). Genes: folD (MSBRM_1005, A0A0E3QSV9)
  (6R)-5,10-methenyltetrahydrofolate + H2O = (6R)-10-formyltetrahydrofolate + H(+) [RHEA:23700]
  (6R)-5,10-methylene-5,6,7,8-tetrahydrofolate + NADP(+) = (6R)-5,10-methenyltetrahydrofolate + NADPH [RHEA:22812]
Other members. Genes: MSBRM_1273 (A0A0E3LN73)

Pathway: tetrahydrofolate interconversion (one-carbon metabolism) in Methanosarcina barkeri MS.
